Organism: Asparagus officinalis
Source: MapMan bin assignment (PLAZA 5.0)

Component (1):
evm.TU.AsparagusV1_03.2262.V1.1

Component (1):
evm.TU.AsparagusV1_01.1670.V1.1

MapMan bin: Protein biosynthesis > ribosome biogenesis > large ribosomal subunit (LSU) > LSU processome > pre-60S ribosomal subunit nuclear assembly > ARPF2-ARRS1 assembly complex
Identifier: 17.1.2.2.1.11
Parent bin: Protein biosynthesis > ribosome biogenesis > large ribosomal subunit (LSU) > LSU processome > pre-60S ribosomal subunit nuclear assembly
Child terms with annotated genes: Protein biosynthesis > ribosome biogenesis > large ribosomal subunit (LSU) > LSU processome > pre-60S ribosomal subunit nuclear assembly > ARPF2-ARRS1 assembly complex > component ARPF2 (1); Protein biosynthesis > ribosome biogenesis > large ribosomal subunit (LSU) > LSU processome > pre-60S ribosomal subunit nuclear assembly > ARPF2-ARRS1 assembly complex > component ARRS1 (1)
